Organism: Macaca nemestrina. Proteins placed by automatic annotation (unreviewed entries).

Member: tRNA (guanine(46)-N(7))-methyltransferase (EC 2.1.1.33). Genes: METTL1 (A0A2K6CT32)
  guanosine(46) in tRNA + S-adenosyl-L-methionine = N(7)-methylguanosine(46) in tRNA + S-adenosyl-L-homocysteine [RHEA:42708]
Other members. Genes: ENSMNEG00000033682.1 (A0A2K6C7Q6)

Pathway: N(7)-methylguanine-tRNA biosynthesis (trna modification) in Macaca nemestrina.
